Ethanolamine degradation in Cupriavidus cauae

Class: Amine and polyamine degradation. Proteins placed by automatic annotation (unreviewed entries).

Member: ethanolamine ammonia-lyase (EC 4.3.1.7). Genes: eutC (F1599_24675, A0A5M7ZZP7), eutB (F1599_24670, A0A5M8A0W9)
  ethanolamine = acetaldehyde + NH4(+) [RHEA:15313]
